Organism: Oryza glumaepatula

Inferred computationally, by protein orthology, from the curated rice pathway; names of forms and residue numbers follow that pathway's proteins.

Steps:

Step 1: trans-trans farnesyl diphosphate>5-epi-aristolochene+diphosphate
FAPP => 5-epi-aristolochene + PPi
Takes place in: cytosol
Enzyme or catalyst: OGLUM03G22930, aristolochene synthase activity (EC 4.2.3.9)
Where:
  FAPP = 2-trans,6-trans-farnesyl diphosphate(3-)

Members (1): OGLUM03G22930

Pathway: Capsidiol biosynthesis
Plant Reactome R-OGU-1119499; GO: phytoalexin biosynthetic process (GO:0052315)

Parent pathway: Secondary metabolism